# RNA biosynthesis > transcriptional regulation > Homeobox  transcription factor superfamily > transcription factor (HD-ZIP IV)

Organism: Eucalyptus grandis
Source: MapMan bin assignment (PLAZA 5.0)

Genes assigned to this bin (10):
- Eucgr.C03134
- LOC104424397 (homeobox-leucine zipper protein ANTHOCYANINLESS 2)
- LOC104427157 (homeobox-leucine zipper protein HDG2)
- LOC104439742 (homeobox-leucine zipper protein HDG2)
- LOC104442043 (homeobox-leucine zipper protein HDG5)
- LOC104442068 (homeobox-leucine zipper protein ANTHOCYANINLESS 2)
- LOC104445739 (homeobox-leucine zipper protein MERISTEM L1)
- LOC104449887 (homeobox-leucine zipper protein GLABRA 2)
- LOC104452001 (homeobox-leucine zipper protein ROC8)
- LOC104456408 (homeobox-leucine zipper protein HDG11)

Identifier: 15.5.3.3
Parent bin: RNA biosynthesis > transcriptional regulation > Homeobox  transcription factor superfamily
